7-cyano-7-deazaguanine biosynthesis in Methyloceanibacter caenitepidi

Class: Purine metabolism. Proteins placed by automatic annotation (unreviewed entries).

Member: 6-carboxytetrahydropterin synthase (EC 4.1.2.50). Genes: GL4_2124 (A0A0A8K4T9)
  7,8-dihydroneopterin 3'-triphosphate + H2O = 6-carboxy-5,6,7,8-tetrahydropterin + triphosphate + acetaldehyde + 2 H(+) [RHEA:27966]
Member: 7-carboxy-7-deazaguanine synthase (EC 4.3.99.3). Genes: queE (GL4_2125, A0A0A8K3N7)
  6-carboxy-5,6,7,8-tetrahydropterin + H(+) = 7-carboxy-7-carbaguanine + NH4(+) [RHEA:27974]
Member: 7-cyano-7-deazaguanine synthase (EC 6.3.4.20). Genes: queC (GL4_2129, A0A0A8K4U4)
  7-carboxy-7-carbaguanine + NH4(+) + 2 ATP = 7-cyano-7-carbaguanine + 2 AMP + 2 diphosphate + 2 H(+) [RHEA:27982]
